Pathway: Cysteine and methionine metabolism - Halosimplex pelagicum
KEGG pathway hpel00270
Organism: Halosimplex pelagicum (Prokaryotes > Archaea > Methanobacteriota > Halosimplex)
Projected from a reference pathway through KEGG orthologs, so not all of it need apply to this organism.
Class: Metabolism > Amino acid metabolism

[Cysteine biosynthesis, serine => cysteine (module M00021, complete in this genome)]
1. L-Serine <=> O-Acetyl-L-serine. L-Serine + Acetyl-CoA <=> O-Acetyl-L-serine + CoA (R00586, EC 2.3.1.30). Catalysed by serine O-acetyltransferase: cysE (HZS54_21300).
2. O-Acetyl-L-serine + Hydrogen sulfide => L-Cysteine. O-Acetyl-L-serine + Hydrogen sulfide <=> L-Cysteine + Acetate (R00897, EC 2.5.1.47). Catalysed by cysteine synthase: HZS54_19570.

[Methionine biosynthesis, aspartate => homoserine => methionine (module M00017, partly present)]
1. L-Aspartate => 4-Phospho-L-aspartate. ATP + L-Aspartate <=> ADP + 4-Phospho-L-aspartate (R00480, EC 2.7.2.4). Catalysed by aspartate kinase: HZS54_02390.
2. 4-Phospho-L-aspartate => L-Aspartate 4-semialdehyde. L-Aspartate 4-semialdehyde + Orthophosphate + NADP+ <=> 4-Phospho-L-aspartate + NADPH + H+ (R02291, EC 1.2.1.11). Catalysed by aspartate-semialdehyde dehydrogenase: asd (HZS54_22830).
3. L-Aspartate 4-semialdehyde <=> L-Homoserine. L-Homoserine + NAD+ <=> L-Aspartate 4-semialdehyde + NADH + H+ (R01773, EC 1.1.1.3). Catalysed by homoserine dehydrogenase: HZS54_14890. Alternatively: L-Homoserine + NADP+ <=> L-Aspartate 4-semialdehyde + NADPH + H+ (R01775, EC 1.1.1.3). Catalysed by homoserine dehydrogenase: HZS54_14890.
4. L-Homoserine <=> O-Succinyl-L-homoserine. Succinyl-CoA + L-Homoserine <=> CoA + O-Succinyl-L-homoserine (R01777, EC 2.3.1.46). Catalysed by homoserine O-acetyltransferase/O-succinyltransferase: metX (HZS54_24325).
5. O-Succinyl-L-homoserine => L-Cystathionine. Reaction R03260. No gene is listed for this step.
6. From the product of step 3: L-Homoserine => O-Phospho-L-homoserine. ATP + L-Homoserine <=> ADP + O-Phospho-L-homoserine (R01771, EC 2.7.1.39). Catalysed by homoserine kinase: HZS54_17215.
7. O-Phospho-L-homoserine => L-Cystathionine. Reaction R13363. No gene is listed for this step.
8. L-Cystathionine => L-Homocysteine. Reaction R01286. No gene is listed for this step.
9. L-Homocysteine => L-Methionine. 5-Methyltetrahydropteroyltri-L-glutamate + L-Homocysteine <=> Tetrahydropteroyltri-L-glutamate + L-Methionine (R04405, EC 2.1.1.14). Catalysed by 5-methyltetrahydropteroyltriglutamate--homocysteine methyltransferase: HZS54_22370, HZS54_22375.

[Methionine degradation (module M00035, partly present)]
1. L-Methionine => S-Adenosyl-L-methionine. Orthophosphate + Diphosphate + S-Adenosyl-L-methionine <=> ATP + L-Methionine + H2O (R00177, EC 2.5.1.6). Catalysed by S-adenosylmethionine synthetase: HZS54_21505.
2. S-Adenosyl-L-methionine => S-Adenosyl-L-homocysteine. S-Adenosyl-L-methionine + DNA cytosine <=> S-Adenosyl-L-homocysteine + 5-Methylcytosine in DNA (R04858, EC 2.1.1.37). Catalysed by DNA (cytosine-5)-methyltransferase 1: HZS54_12550.
3. S-Adenosyl-L-homocysteine => L-Homocysteine. S-Adenosyl-L-homocysteine + H2O <=> Adenosine + L-Homocysteine (R00192, EC 3.13.2.1). Catalysed by adenosylhomocysteinase: HZS54_03540.
4. L-Serine + L-Homocysteine => L-Cystathionine. Reaction R01290. No gene is listed for this step.

[Further reactions]
* S-Adenosylmethioninamine => 5'-Methylthioadenosine. S-Adenosylmethioninamine + Putrescine <=> 5'-Methylthioadenosine + Spermidine (R01920, EC 2.5.1.16). Catalysed by spermidine synthase: HZS54_07430.
* S-Methyl-5-thio-D-ribose 1-phosphate <=> S-Methyl-5-thio-D-ribulose 1-phosphate (R04420, EC 5.3.1.23). Catalysed by methylthioribose-1-phosphate isomerase: HZS54_01615.
* Methanethiol => L-Methionine. O-Acetyl-L-homoserine + Methanethiol <=> L-Methionine + Acetate (R00651, EC 2.5.1.49). Catalysed by O-acetylhomoserine (thiol)-lyase: HZS54_03780, HZS54_24330.
* 5'-Methylthioadenosine => 5'-S-Methyl-5'-thioinosine. 5'-Methylthioadenosine + H2O <=> 5'-S-Methyl-5'-thioinosine + Ammonia (R09660, EC 3.5.4.31). Catalysed by 5-methylthioadenosine/S-adenosylhomocysteine deaminase: HZS54_02845.
* S-Inosyl-L-homocysteine => S-Adenosyl-L-homocysteine. S-Adenosyl-L-homocysteine + H2O <=> S-Inosyl-L-homocysteine + Ammonia (R00193, EC 3.5.4.28). Catalysed by 5-methylthioadenosine/S-adenosylhomocysteine deaminase: HZS54_02845.
* L-Homoserine => O-Acetyl-L-homoserine. Acetyl-CoA + L-Homoserine <=> CoA + O-Acetyl-L-homoserine (R01776, EC 2.3.1.31). Catalysed by homoserine O-acetyltransferase/O-succinyltransferase: metX.
* O-Acetyl-L-homoserine => L-Homocysteine. O-Acetyl-L-homoserine + Hydrogen sulfide <=> L-Homocysteine + Acetate (R01287, EC 2.5.1.49). Catalysed by O-acetylhomoserine (thiol)-lyase: HZS54_03780, HZS54_24330.
* O-Acetyl-L-homoserine => L-Homocysteine. O-Acetyl-L-homoserine + Thiosulfate + Thioredoxin + H+ <=> L-Homocysteine + Sulfite + Thioredoxin disulfide + Acetate (R02026). Catalysed by O-acetylhomoserine (thiol)-lyase: HZS54_03780, HZS54_24330.
* 2-Oxobutanoate <=> (S)-2-Aminobutanoate. (S)-2-Aminobutanoate + 2-Oxoglutarate <=> 2-Oxobutanoate + L-Glutamate (R10991, EC 2.6.1.42). Catalysed by branched-chain amino acid aminotransferase: HZS54_00940, HZS54_01895.
* 3-Sulfino-L-alanine => 3-Sulfinylpyruvate. 3-Sulfino-L-alanine + 2-Oxoglutarate <=> 3-Sulfinylpyruvate + L-Glutamate (R02619, EC 2.6.1.1). Catalysed by aspartate aminotransferase: HZS54_14580, HZS54_24285.
* Mercaptopyruvate => Pyruvate. Mercaptopyruvate + Thioredoxin <=> Hydrogen sulfide + Pyruvate + Thioredoxin disulfide (R03105, EC 2.8.1.2). Catalysed by thiosulfate/3-mercaptopyruvate sulfurtransferase: HZS54_07265, HZS54_07270.
* L-Cysteine <=> Mercaptopyruvate. L-Cysteine + 2-Oxoglutarate <=> Mercaptopyruvate + Glutamate (R00896, EC 2.6.1.1). Catalysed by aspartate aminotransferase: HZS54_14580, HZS54_24285.
* L-Cysteate <=> 3-Sulfopyruvate. L-Cysteate + 2-Oxoglutarate <=> 3-Sulfopyruvate + L-Glutamate (R02433, EC 2.6.1.1). Catalysed by aspartate aminotransferase: HZS54_14580, HZS54_24285.
* 3-Phosphonooxypyruvate <=> 3-Phospho-D-glycerate. 3-Phospho-D-glycerate + NAD+ <=> 3-Phosphonooxypyruvate + NADH + H+ (R01513, EC 1.1.1.95). Catalysed by D-3-phosphoglycerate dehydrogenase / 2-oxoglutarate reductase: HZS54_03890, HZS54_24965.
* O-Phospho-L-serine => L-Cysteine. O-Phospho-L-serine + Hydrogen sulfide <=> L-Cysteine + Orthophosphate (R07274, EC 2.5.1.47). Catalysed by cysteine synthase: HZS54_19570.
* (2R)-3-Sulfolactate <=> 3-Sulfopyruvate. (2R)-3-Sulfolactate + NAD+ <=> 3-Sulfopyruvate + NADH + H+ (R07136, EC 1.1.1.37). Catalysed by malate dehydrogenase: HZS54_03735.

[Other genes on the map]
* cysK (HZS54_08370): cysteine synthase

[Modules complete in this genome]
* Cysteine biosynthesis, serine => cysteine (M00021)
